Organism: Bos taurus

Receptors in cell-cell communication lists:
[this ligand]: listed by ConnectomeDB2025; inferred from the human pair; PMID 25171406, 20679223, 27068704

Ligand: PCDHGA3